Pyruvate fermentation to lactate in Endomicrobium proavitum

Class: Fermentation. Proteins placed by automatic annotation (unreviewed entries).

Sub-pathway: (S)-lactate from pyruvate
Step 1 of 1: L-lactate dehydrogenase (EC 1.1.1.27). Genes: ldh (Epro_1031, A0A0G3WKH7)
  (S)-lactate + NAD(+) = pyruvate + NADH + H(+) [RHEA:23444]
